# Vitamin B6 metabolism - Lactococcus petauri
KEGG pathway lpet00750
Organism: Lactococcus petauri (Prokaryotes > Bacteria > Bacilli > Lactococcus)
The steps and any description are KEGG's general ones. This genome's genes are matched to them by orthology.
Only part of this genome's gene assignments is listed here.
Class: Metabolism > Metabolism of cofactors and vitamins

## Reactions
Pyridoxal => Pyridoxal phosphate. ATP + Pyridoxal <=> ADP + Pyridoxal phosphate (R00174, EC 2.7.1.35). Catalysed by pyridoxine kinase: pdxK (lgb_00322).
Pyridoxine => Pyridoxine phosphate. ATP + Pyridoxine <=> ADP + Pyridoxine phosphate (R01909, EC 2.7.1.35). Catalysed by pyridoxine kinase: pdxK.
Pyridoxamine => Pyridoxamine phosphate. ATP + Pyridoxamine <=> ADP + Pyridoxamine phosphate (R02493, EC 2.7.1.35). Catalysed by pyridoxine kinase: pdxK.
